Organism: Marinomonas balearica. Proteins placed by automatic annotation (unreviewed entries).

Sub-pathway: UDP-alpha-D-glucuronate from UDP-alpha-D-glucose
Step 1 of 1: UDP-glucose 6-dehydrogenase (EC 1.1.1.22). Genes: DFP79_2883 (A0A4R6M6U3)
  UDP-alpha-D-glucose + 2 NAD(+) + H2O = UDP-alpha-D-glucuronate + 2 NADH + 3 H(+) [RHEA:23596]

Pathway: UDP-alpha-D-glucuronate biosynthesis (nucleotide-sugar biosynthesis) in Marinomonas balearica.
